Glutathione metabolism in Tsukamurella spumae

Class: Sulfur metabolism. Proteins placed by automatic annotation (unreviewed entries).

Member: gamma-glutamyltransferase (EC 2.3.2.2); glutathione gamma-glutamate hydrolase (EC 3.4.19.13). Genes: ggt (HF999_20340, A0A846XAM2)
  an N-terminal (5-L-glutamyl)-[peptide] + an alpha-amino acid = 5-L-glutamyl amino acid + an N-terminal L-alpha-aminoacyl-[peptide] [RHEA:23904]
  glutathione + H2O = L-cysteinylglycine + L-glutamate [RHEA:28807]
  an S-substituted glutathione + H2O = an S-substituted L-cysteinylglycine + L-glutamate [RHEA:59468]
